Tetrahydrofolate interconversion in Microlunatus elymi

Class: One-carbon metabolism. Proteins placed by automatic annotation (unreviewed entries).

Member: glycine hydroxymethyltransferase (EC 2.1.2.1). Genes: glyA (FOE78_21730, A0A516Q417)
  (6R)-5,10-methylene-5,6,7,8-tetrahydrofolate + glycine + H2O = (6S)-5,6,7,8-tetrahydrofolate + L-serine [RHEA:15481]
Member: methylenetetrahydrofolate reductase (NADH) (EC 1.5.1.54); methylenetetrahydrofolate reductase [NAD(P)H] (EC 1.5.1.20). Genes: metF (FOE78_18300, A0A516Q647)
  (6S)-5-methyl-5,6,7,8-tetrahydrofolate + NAD(+) = (6R)-5,10-methylene-5,6,7,8-tetrahydrofolate + NADH + H(+) [RHEA:19821]
Member: methenyltetrahydrofolate cyclohydrolase (EC 3.5.4.9); methylenetetrahydrofolate dehydrogenase (NADP(+)) (EC 1.5.1.5). Genes: folD (FOE78_13055, A0A516PZW0)
  (6R)-5,10-methenyltetrahydrofolate + H2O = (6R)-10-formyltetrahydrofolate + H(+) [RHEA:23700]
  (6R)-5,10-methylene-5,6,7,8-tetrahydrofolate + NADP(+) = (6R)-5,10-methenyltetrahydrofolate + NADPH [RHEA:22812]
